Organism: Microbacterium hatanonis. Proteins placed by automatic annotation (unreviewed entries).

Sub-pathway: (S)-dihydroorotate from bicarbonate
Step 1 of 3: carbamoyl-phosphate synthase (glutamine-hydrolyzing) (EC 6.3.5.5); glutaminase (EC 3.5.1.2). Genes: carA (FVP77_06030, A0A5C8I3U2)
  hydrogencarbonate + L-glutamine + 2 ATP + H2O = carbamoyl phosphate + L-glutamate + 2 ADP + phosphate + 2 H(+) [RHEA:18633]
  L-glutamine + H2O = L-glutamate + NH4(+) [RHEA:15889]
Step 1 of 3: carbamoyl-phosphate synthase (glutamine-hydrolyzing) (EC 6.3.5.5); carbamoyl-phosphate synthase (ammonia) (EC 6.3.4.16). Genes: carB (FVP77_06025, A0A5C8I1N1)
  hydrogencarbonate + L-glutamine + 2 ATP + H2O = carbamoyl phosphate + L-glutamate + 2 ADP + phosphate + 2 H(+) [RHEA:18633]
  hydrogencarbonate + NH4(+) + 2 ATP = carbamoyl phosphate + 2 ADP + phosphate + 2 H(+) [RHEA:18029]
Step 3 of 3: dihydroorotase (EC 3.5.2.3). Genes: pyrC (FVP77_06040, A0A5C8I4B1)
  (S)-dihydroorotate + H2O = N-carbamoyl-L-aspartate + H(+) [RHEA:24296]

Sub-pathway: orotate from (S)-dihydroorotate (quinone route)
Step 1 of 1: dihydroorotate dehydrogenase (quinone) (EC 1.3.5.2). Genes: pyrD (FVP77_04515, A0A5C8I170)
  (S)-dihydroorotate + a quinone = orotate + a quinol [RHEA:30187]

Sub-pathway: UMP from orotate
Step 1 of 2: orotate phosphoribosyltransferase (EC 2.4.2.10). Genes: pyrE (FVP77_12940, A0A5C8HXP8)
  orotidine 5'-phosphate + diphosphate = orotate + 5-phospho-alpha-D-ribose 1-diphosphate [RHEA:10380]
Step 2 of 2: orotidine-5'-phosphate decarboxylase (EC 4.1.1.23). Genes: pyrF (FVP77_06020, A0A5C8I1W9)
  orotidine 5'-phosphate + H(+) = UMP + CO2 [RHEA:11596]

Pathway: UMP biosynthesis via de novo pathway (pyrimidine metabolism) in Microbacterium hatanonis.
